Glycine biosynthesis in Actinophytocola xanthii

Class: Amino-acid biosynthesis. Proteins placed by automatic annotation (unreviewed entries).

Sub-pathway: glycine from L-serine
Step 1 of 1: glycine hydroxymethyltransferase (EC 2.1.2.1). Genes: glyA (BU204_35050, A0A1Q8C0T2), glyA (BU204_05350, A0A1Q8CWG4)
  (6R)-5,10-methylene-5,6,7,8-tetrahydrofolate + glycine + H2O = (6S)-5,6,7,8-tetrahydrofolate + L-serine [RHEA:15481]
